Pathway: Calcium signaling pathway - Falco peregrinus (peregrine falcon)
KEGG pathway fpg04020
Organism: Falco peregrinus (peregrine falcon) (Eukaryotes > Animals > Birds > Falconiformes)
Derived from the reference map by orthology, which does not show that the pathway is active here.
Class: Environmental Information Processing > Signal transduction

Ca2+ that enters the cell from the outside is a principal source of signal Ca2+. Entry of Ca2+ is driven by the presence of a large electrochemical gradient across the plasma membrane. Cells use this external source of signal Ca2+ by activating various entry channels with widely different properties. The voltage-operated channels (VOCs) are found in excitable cells and generate the rapid Ca2+ fluxes that control fast cellular processes. There are many other Ca2+-entry channels, such as the receptor-operated channels (ROCs), for example the NMDA (N-methyl-D-aspartate) receptors (NMDARs) that respond to glutamate. There also are second-messenger-operated channels (SMOCs) and store-operated channels (SOCs). The other principal source of Ca2+ for signalling is the internal stores that are located primarily in the endoplasmic/sarcoplasmic reticulum (ER/SR), in which inositol-1,4,5-trisphosphate receptors (IP3Rs) or ryanodine receptors (RYRs) regulate the release of Ca2+. The principal activator of these channels is Ca2+ itself and this process of Ca2+-induced Ca2+ release is central to the mechanism of Ca2+ signalling. Various second messengers or modulators also control the release of Ca2+. IP3, which is generated by pathways using different isoforms of phospholipase C (PLCbeta, delta, epsilon, gamma and zeta), regulates the IP3Rs. Cyclic ADP-ribose (cADPR) releases Ca2+ via RYRs. Nicotinic acid adenine dinucleotide phosphate (NAADP) may activate a distinct Ca2+ release mechanism on separate acidic Ca2+ stores. Ca2+ release via the NAADP-sensitive mechanism may also feedback onto either RYRs or IP3Rs. cADPR and NAADP are generated by CD38. This enzyme might be sensitive to the cellular metabolism, as ATP and NADH inhibit it. The influx of Ca2+ from the environment or release from internal stores causes a very rapid and dramatic increase in cytoplasmic calcium concentration, which has been widely exploited for signal transduction. Some proteins, such as troponin C (TnC) involved in muscle contraction, directly bind to and sense Ca2+. However, in other cases Ca2+ is sensed through intermediate calcium sensors such as calmodulin (CALM).

Interactions and regulation (reference wiring, genes placed by orthology)
* Key: -> activation, -| inhibition, => induced expression, =| repressed expression, --- binding, -+- dissociation, ..> indirect effect, -/- lost interaction, ... state change.
* SLC8A3/SLC8A2/SLC8A1 is linked to Sodium cation and Calcium cation (relation type not given)
* CHRM3 group (CHRM3, CHRM5, ADRB1, ADRB2, ADRB3, DRD1, HRH2, HTR4, HTR5A, HTR6, HTR7, ADORA2A, ADORA2B, DRD5, 101923328 [HRH2], 101923431 [HTR5], 101910447 [HTR7], 101913157 [DRD5], 101919300 [DRD5]) -> GNAS/GNAL
* GNAS/GNAL -> ADCY1 group (ADCY1, ADCY2, ADCY3, ADCY7, ADCY8, ADCY9)
* ADCY1 group is linked to PRKACB via 3',5'-Cyclic AMP
* PRKACB -| PLN (phosphorylation)
* PLN -| ATP2A3/ATP2A2/101910912 [ATP2A]
* ATP2A3/ATP2A2/101910912 [ATP2A] is linked to Calcium cation (relation type not given)
* ATP2B4/ATP2B2/ATP2B1 is linked to Calcium cation (relation type not given)
* STIM1/STIM2 -> ORAI1/ORAI2
* ORAI1/ORAI2 is linked to Calcium cation (relation type not given)
* SLN -| ATP2A3/ATP2A2/101910912 [ATP2A]
* CACNA1C group (CACNA1C, CACNA1D, CACNA1S, 101922071 [CACNA1F]) is linked to Calcium cation (relation type not given)
* CACNA1C group -> RYR2/RYR3
* RYR2/RYR3 is linked to Calcium cation (relation type not given)
* CACNA1A/CACNA1B/CACNA1E is linked to Calcium cation (relation type not given)
* CACNA1G/CACNA1H/CACNA1I is linked to Calcium cation (relation type not given)
* CHRNA7 group (CHRNA7, GRIN1, GRIN2A, GRIN2B, GRIN2C, GRIN2D, GRIN3A, GRIN3B, P2RX1, P2RX3, P2RX4, P2RX5, P2RX6, P2RX7, 101922648 [CHRNA7]) is linked to Calcium cation (relation type not given)
* F2R group (F2R, BDKRB1, BDKRB2, CHRM2, CHRM3, ADRA1A, ADRA1B, ADRA1D, HRH1, HTR2A, HTR2C, HTR2B, AGTR1, GRPR, CCKAR, CCKBR, CXCR4, EDNRA, EDNRB, NTSR1, TACR1, TACR2, TACR3, AVPR1A, AVPR1B, OXTR, LHCGR, PTGER3, PTGFR, TBXA2R, PTAFR, TRHR, CYSLTR1, CYSLTR2, GRM1, GRM5, 101920533 [EDNRB], 101915737 [TRHR]) -> GNAQ/GNA11/GNA14
* CASQ1/CASQ2 --- the complex of TRDN + ASPH + RYR2/RYR3

Genes
* SLC8A3 (101913700): solute carrier family 8 member A3 [K05849]
* SLC8A2 (101919694): solute carrier family 8 member A2 [K05849]
* SLC8A1 (101922583): solute carrier family 8 member A1 [K05849]
* ATP2B4 (101914389): ATPase plasma membrane Ca2+ transporting 4 [K05850; EC 7.2.2.10]
* ATP2B2 (101915075): ATPase plasma membrane Ca2+ transporting 2 [K05850; EC 7.2.2.10]
* ATP2B1 (101922673): ATPase plasma membrane Ca2+ transporting 1 [K05850; EC 7.2.2.10]
* CHRM3 (101923885): cholinergic receptor muscarinic 3 [K04131]
* CHRM5 (101923678): cholinergic receptor muscarinic 5 [K04133]
* ADORA2A (101924881): adenosine A2a receptor [K04266]
* ADORA2B (101913216): adenosine A2b receptor [K04267]
* ADRB1 (101917348): adrenoceptor beta 1 [K04141]
* ADRB2 (101919810): adrenoceptor beta 2 [K04142]
* ADRB3 (101918615): adrenoceptor beta 3 [K04143]
* DRD1 (101913304): dopamine receptor D1 [K04144]
* DRD5 (101911541): dopamine receptor D5 [K05840]
* 101913157: D(1)-like dopamine receptor [K05840]
* 101919300: D(1) dopamine receptor-like [K05840]
* HRH2 (101915662): histamine receptor H2 [K04150]
* 101923328: octopamine receptor-like [K04150]
* HTR4 (101910278): 5-hydroxytryptamine receptor 4 [K04160]
* HTR5A (101916667): 5-hydroxytryptamine receptor 5A [K04161]
* 101923431: 5-hydroxytryptamine receptor 5A-like [K04161]
* HTR6 (101923556): 5-hydroxytryptamine receptor 6 [K04162]
* 101910447: 5-hydroxytryptamine receptor 7-like [K04163]
* HTR7 (101912632): 5-hydroxytryptamine receptor 7 [K04163]
* GNAS (101922321): GNAS complex locus [K04632]
* GNAL (101914068): G protein subunit alpha L [K04633]
* ADCY1 (101914769): adenylate cyclase 1 [K08041; EC 4.6.1.1]
* ADCY2 (101911647): adenylate cyclase 2 [K08042; EC 4.6.1.1]
* ADCY3 (101921567): adenylate cyclase 3 [K08043; EC 4.6.1.1]
* ADCY7 (101914615): adenylate cyclase 7 [K08047; EC 4.6.1.1]
* ADCY8 (101921528): adenylate cyclase 8 [K08048; EC 4.6.1.1]
* ADCY9 (101921768): adenylate cyclase 9 [K08049; EC 4.6.1.1]
* PRKACB (101921803): protein kinase cAMP-activated catalytic subunit beta [K04345; EC 2.7.11.11]
* PLN (101911510): phospholamban [K05852]
* SLN (101920035): sarcolipin [K22642]
* 101910912: sarcoplasmic/endoplasmic reticulum calcium ATPase 1-like [K05853; EC 7.2.2.10]
* ATP2A3 (101911529): ATPase sarcoplasmic/endoplasmic reticulum Ca2+ transporting 3 [K05853; EC 7.2.2.10]
* ATP2A2 (101913094): ATPase sarcoplasmic/endoplasmic reticulum Ca2+ transporting 2 [K05853; EC 7.2.2.10]
* STIM1 (101923730): stromal interaction molecule 1 [K16059]
* STIM2 (101915644): stromal interaction molecule 2 [K18196]
* ORAI1 (101912221): ORAI calcium release-activated calcium modulator 1 [K16056]
* ORAI2 (101923075): ORAI calcium release-activated calcium modulator 2 [K16057]
* CACNA1C (101916694): voltage-dependent L-type calcium channel subunit alpha-1C [K04850]
* CACNA1D (101912795): calcium voltage-gated channel subunit alpha1 [K04851]
* 101922071: voltage-dependent L-type calcium channel subunit alpha-1F-like [K04853]
* CACNA1S (101914764): calcium voltage-gated channel subunit alpha1 S [K04857]
* CACNA1A (101919186): voltage-dependent P/Q-type calcium channel subunit alpha-1A [K04344]
* CACNA1B (101922058): calcium voltage-gated channel subunit alpha1 [K04849]
* CACNA1E (101921612): calcium voltage-gated channel subunit alpha1 E [K04852]
* CACNA1G (101917881): calcium voltage-gated channel subunit alpha1 G [K04854]
* CACNA1H (101922280): calcium voltage-gated channel subunit alpha1 H [K04855]
* CACNA1I (101913992): calcium voltage-gated channel subunit alpha1 I [K04856]
* CHRNA7 (101911506): cholinergic receptor nicotinic alpha 7 subunit [K04809]
* 101922648: neuronal acetylcholine receptor subunit alpha-7-like [K04809]
* GRIN1 (101913185): glutamate ionotropic receptor NMDA type subunit 1 [K05208]
* GRIN2A (101912351): glutamate ionotropic receptor NMDA type subunit 2A [K05209]
* GRIN2B (101912862): glutamate ionotropic receptor NMDA type subunit 2B [K05210]
* GRIN2C (101910725): glutamate ionotropic receptor NMDA type subunit 2C [K05211]
* GRIN2D (101910546): glutamate receptor ionotropic, NMDA 2D-like [K05212]
* GRIN3A (101916703): glutamate ionotropic receptor NMDA type subunit 3A [K05213]
* GRIN3B (101913198): glutamate ionotropic receptor NMDA type subunit 3B [K05214]
* P2RX1 (101924292): purinergic receptor P2X 1 [K05215]
* P2RX3 (101917477): purinergic receptor P2X 3 [K05217]
* P2RX4 (101919147): purinergic receptor P2X 4 [K05218]
* P2RX5 (101911936): purinergic receptor P2X 5 [K05219]
* P2RX6 (101912387): purinergic receptor P2X 6 [K05221]
* P2RX7 (101919310): purinergic receptor P2X 7 [K05220]
* RYR2 (101913442): ryanodine receptor 2 [K04962]
* RYR3 (101915080): ryanodine receptor 3 [K04963]
* TRDN (101912345): triadin [K23449]
* CASQ1 (101924192): calsequestrin 1 [K23468]
* CASQ2 (101915131): calsequestrin 2 [K23445]
* ASPH (101911221): aspartate beta-hydroxylase [K00476; EC 1.14.11.16]
* CYSLTR1 (101919616): cysteinyl leukotriene receptor 1 [K04322]
* CYSLTR2 (101918298): cysteinyl leukotriene receptor 2 [K04323]
* CHRM2 (101919158): cholinergic receptor muscarinic 2 [K04130]
* ADRA1A (101923570): adrenoceptor alpha 1A [K04135]
* ADRA1B (101920857): adrenoceptor alpha 1B [K04136]
* ADRA1D (101912258): adrenoceptor alpha 1D [K04137]
* AGTR1 (101914397): angiotensin II receptor type 1 [K04166]
* EDNRA (101918418): endothelin receptor type [K04197]
* EDNRB (101915836): endothelin receptor type [K04198]
* 101920533: endothelin [K04198]
* F2R (101917626): coagulation factor II thrombin receptor [K03914]
* GRM1 (101920400): glutamate metabotropic receptor 1 [K04603]
* GRM5 (101915830): glutamate metabotropic receptor 5 [K04604]
* GRPR (101911086): gastrin releasing peptide receptor [K04169]
* HRH1 (101914550): histamine receptor H1 [K04149]
* HTR2A (101913447): 5-hydroxytryptamine receptor 2A [K04157]
* HTR2C (101916173): 5-hydroxytryptamine receptor 2C [K04157]
* HTR2B (101919366): 5-hydroxytryptamine receptor 2B [K04157]
* LHCGR (101922220): luteinizing hormone/choriogonadotropin receptor [K04248]
* NTSR1 (101915293): neurotensin receptor 1 [K04211]
* OXTR (101917478): oxytocin receptor [K04229]
* AVPR1A (101921811): arginine vasopressin receptor 1A [K04226]
* AVPR1B (101920095): arginine vasopressin receptor 1B [K04227]
* PTAFR (101919536): platelet activating factor receptor [K04279]
* PTGER3 (101920326): prostaglandin E receptor 3 [K04260]
* PTGFR (101920886): prostaglandin F receptor [K04262]
* BDKRB1 (101917444): bradykinin receptor B1 [K03915]
* BDKRB2 (101917266): bradykinin receptor B2 [K03916]
* TACR1 (101922702): tachykinin receptor 1 [K04222]
* TACR2 (101911857): tachykinin receptor 2 [K04223]
* TACR3 (101918979): tachykinin receptor 3 [K04224]
* TBXA2R (101913732): thromboxane A2 receptor [K04264]
* 101915737: thyrotropin-releasing hormone receptor-like [K04282]
* TRHR (101917020): thyrotropin releasing hormone receptor [K04282]
* CCKAR (101915976): cholecystokinin [K04194]
* CCKBR (101921826): cholecystokinin [K04195]
* CXCR4 (101917697): C-X-C motif chemokine receptor 4 [K04189]
* GNAQ (101912464): guanine nucleotide-binding protein G(q) subunit alpha [K04634]
* GNA11 (101923890): G protein subunit alpha 11 [K04635]
* GNA14 (101917764): guanine nucleotide-binding protein subunit alpha-14 [K04636]
* EGF (101916879): epidermal growth factor [K04357]
* TGFA (101917220): small nuclear ribonucleoprotein polypeptide G [K08774]
* PDGFA (101922505): platelet derived growth factor subunit [K04359]
* PDGFB (101920861): platelet derived growth factor subunit [K17386]
* PDGFD (101910328): platelet derived growth factor [K05450]
* PDGFC (101915028): platelet derived growth factor [K05450]

Compounds on the reference map, across all species
ATP; NADH; Calcium cation; Diacylglycerol; 3',5'-Cyclic AMP; D-myo-Inositol 1,4,5-trisphosphate; Sodium cation; Sphingosine 1-phosphate; 1-Phosphatidyl-1D-myo-inositol 3,5-bisphosphate; Cyclic ADP-ribose; Nicotinic acid adenine dinucleotide phosphate

Related pathways
* MAPK signaling pathway; Phosphatidylinositol signaling system; Apoptosis
